One subsystem of 2819369.3 (emmamglass/ProbioticsAndWomensHealth), a genome-scale metabolic model of Capnocytophaga bilenii: 5 reactions and 5 genes.
The model file names no subsystems; reactions are grouped by the subsystem or pathway that their identifiers have in BiGG, VMH, KEGG or MetaCyc, so a group may be only a fragment of its pathway.
Gene identifiers with a prefix, such as pse:NH8B_3548, appear to be sequence matches in KEGG and can belong to other species.

reaction | equation | compartment | EC | gene rule | PMID
2-Hydroxy-4-oxobutane-1,2,4-tricarboxylate 2,3-hydro-lyase | 4-Carboxy-4-hydroxy-2-oxoadipate ⇌ 4-Oxalomesaconate + H2O | cytosol | 4.2.1.83 | pse:NH8B_3548 or sbu:SpiBuddy_0250 | -
4-Carboxymuconolactone carboxy-lyase | 4-Carboxymuconolactone + H+ → CO2 + 3-oxoadipate-enol-lactone | cytosol | 4.1.1.44 | fad:CDH04_06500 | -
4-Carboxymethylbut-3-en-4-olide enol-lactonohydrolase | 3-oxoadipate-enol-lactone + H2O ⇌ 3-Oxoadipate + H+ | cytosol | 3.1.1.24 | loki:Lokiarch_53370 | -
Catechol:oxygen 2,3-oxidoreductase(decyclizing) | Catechol + O2 → 2-Hydroxymuconic semialdehyde + H+ | cytosol | 1.13.11.2 | sdj:NCTC13534_00262 | -
2,3-dihydroxybenzenesulfonate 2,3-dioxygenase | 3-Sulfocatechol + H2O + O2 → 2-Hydroxymuconate + 2 H+ + Sulfite | cytosol | 1.13.11.2 | sdj:NCTC13534_00262 | -

Subsystem: Benzoate degradation